# MLOC_79754 targets

Organism: Hordeum vulgare
Source: PlantRegMap
Method: promoter scan with the factor's binding motif, no further support

Genes with the motif in their promoter (381):
MLOC_37267, MLOC_4571, MLOC_79112, MLOC_53411, MLOC_14874, MLOC_59107, MLOC_22088, MLOC_13135, MLOC_61294, MLOC_35, MLOC_19468, MLOC_10858, MLOC_34502, MLOC_29951, MLOC_52036, MLOC_49483, MLOC_62774, MLOC_37993, MLOC_19416, MLOC_25677, MLOC_4144, MLOC_54039, MLOC_63396, MLOC_43699, MLOC_72088,
MLOC_71271, MLOC_67808, MLOC_29817, MLOC_5462, MLOC_45193, MLOC_12123, MLOC_2603, MLOC_74910, MLOC_11865, MLOC_14907, MLOC_79811, MLOC_75454, MLOC_36390, MLOC_17176, MLOC_55667, MLOC_36086, MLOC_60091, MLOC_37856, MLOC_67514, MLOC_38027, MLOC_67905, MLOC_36727, MLOC_17583, MLOC_44439, MLOC_74975,
MLOC_63685, MLOC_60308, MLOC_65687, MLOC_70051, MLOC_65166, MLOC_47334, MLOC_60266, MLOC_82002, MLOC_54142, MLOC_64641, MLOC_66714, MLOC_5396, MLOC_19195, MLOC_63765, MLOC_58102, MLOC_7109, MLOC_61063, MLOC_66225, MLOC_38039, MLOC_40267, MLOC_78241, MLOC_62548, MLOC_69186, MLOC_66873, MLOC_78695,
MLOC_31732, MLOC_10855, MLOC_60060, MLOC_63522, MLOC_39990, MLOC_73162, MLOC_6891, MLOC_46916, MLOC_64953, MLOC_10599, MLOC_67760, MLOC_78647, MLOC_73150, MLOC_11043, MLOC_81553, MLOC_19955, MLOC_53273, MLOC_57264, MLOC_80073, MLOC_44602, MLOC_34534, MLOC_4674, MLOC_13395, MLOC_54674, MLOC_78402,
MLOC_62632, MLOC_61623, MLOC_60600, MLOC_18056, MLOC_31213, MLOC_25747, MLOC_7381, MLOC_51200, MLOC_61233, MLOC_71584, MLOC_57561, MLOC_66828, MLOC_62670, MLOC_52601, MLOC_9321, MLOC_18379, MLOC_22177, MLOC_11487, MLOC_6274, MLOC_76208, MLOC_10449, MLOC_25350, MLOC_57499, MLOC_38864, MLOC_55057,
MLOC_16017, MLOC_78003, MLOC_71588, MLOC_40338, MLOC_18736, MLOC_17221, MLOC_80978, MLOC_13740, MLOC_4067, MLOC_65501, MLOC_77505, MLOC_57455, MLOC_49761, MLOC_6006, MLOC_65469, MLOC_74104, MLOC_67829, MLOC_16301, EPlHVUG00000010029, MLOC_11632, MLOC_44072, MLOC_65886, MLOC_72365, MLOC_19034, MLOC_71879,
MLOC_16118, MLOC_4000, MLOC_80071, MLOC_55807, MLOC_66104, MLOC_17791, MLOC_71543, MLOC_16422, MLOC_38218, MLOC_63372, MLOC_55325, MLOC_14275, MLOC_55720, MLOC_25684, MLOC_75893, MLOC_79871, MLOC_69247, MLOC_78024, MLOC_16775, MLOC_61916, MLOC_70834, MLOC_78892, MLOC_79669, MLOC_1397, MLOC_14599,
MLOC_51300, MLOC_27993, MLOC_69281, MLOC_69573, MLOC_59758, MLOC_30718, MLOC_62095, MLOC_17714, MLOC_11846, MLOC_53895, MLOC_7638, MLOC_44247, MLOC_55124, MLOC_33809, MLOC_66709, MLOC_78457, MLOC_57145, MLOC_20458, MLOC_70628, MLOC_30732, MLOC_17194, MLOC_24455, MLOC_74713, MLOC_51950, MLOC_52907,
MLOC_63613, MLOC_6883, MLOC_72280, MLOC_59871, MLOC_54859, MLOC_60421, MLOC_56385, MLOC_74704, MLOC_65639, MLOC_6707, MLOC_59849, MLOC_8256, MLOC_4231, MLOC_65110, MLOC_67826, MLOC_48036, MLOC_18272, MLOC_72630, MLOC_60294, MLOC_61980, MLOC_76611, MLOC_50030, MLOC_65007, MLOC_2275, MLOC_69952,
MLOC_34661, MLOC_64204, MLOC_13809, MLOC_64977, MLOC_17005, MLOC_56933, MLOC_7319, MLOC_56670, MLOC_5989, MLOC_68581, MLOC_34673, MLOC_66453, MLOC_65248, MLOC_8043, MLOC_33003, MLOC_45012, MLOC_37081, MLOC_69634, MLOC_77683, MLOC_13138, MLOC_72076, MLOC_15791, MLOC_11667, MLOC_11547, MLOC_52570,
MLOC_6458, MLOC_48886, MLOC_8878, MLOC_45092, MLOC_13946, MLOC_80544, MLOC_5610, MLOC_67215, MLOC_73663, MLOC_76473, MLOC_50064, MLOC_60995, MLOC_13879, MLOC_59802, MLOC_65308, MLOC_64486, MLOC_81484, MLOC_68959, MLOC_21160, MLOC_29398, MLOC_6578, MLOC_60935, MLOC_74069, MLOC_5100, MLOC_15738,
MLOC_61120, MLOC_11729, MLOC_75073, MLOC_53974, MLOC_81481, MLOC_73976, MLOC_64255, MLOC_1907, MLOC_40871, MLOC_16734, MLOC_52455, MLOC_55677, MLOC_59510, MLOC_19269, MLOC_71746, MLOC_55212, MLOC_81878, MLOC_11227, MLOC_23054, MLOC_68761, MLOC_19501, MLOC_7071, MLOC_59585, MLOC_69732, MLOC_15900,
MLOC_61642, MLOC_54751, MLOC_56458, MLOC_73507, MLOC_45246, MLOC_73582, MLOC_52408, MLOC_21416, MLOC_73593, MLOC_34662, MLOC_13139, MLOC_58155, MLOC_13913, MLOC_69843, MLOC_61662, MLOC_69630, MLOC_60930, MLOC_71039, MLOC_54435, MLOC_54911, MLOC_35512, MLOC_59193, MLOC_67016, MLOC_56467, MLOC_75511,
MLOC_6843, MLOC_45046, MLOC_57521, MLOC_39183, MLOC_64369, MLOC_5937, MLOC_67927, MLOC_63719, MLOC_17415, MLOC_36944, MLOC_59632, MLOC_5402, MLOC_11078, MLOC_47258, MLOC_57881, MLOC_33053, MLOC_34910, MLOC_62327, MLOC_37996, MLOC_16587, MLOC_11614, MLOC_6016, MLOC_7661, MLOC_4354, MLOC_3872,
MLOC_79973, MLOC_54605, MLOC_78764, MLOC_38769, MLOC_58275, MLOC_37397, MLOC_32072, MLOC_39431, MLOC_64239, MLOC_59333, MLOC_31608, MLOC_31894, MLOC_17638, MLOC_62008, MLOC_72638, MLOC_70369, MLOC_71605, MLOC_6164, MLOC_37301, MLOC_63851, MLOC_4428, MLOC_71452, MLOC_13519, MLOC_71846, MLOC_23147,
MLOC_4917, MLOC_15907, MLOC_67799, MLOC_59003, MLOC_71748, MLOC_6671
